Organism: Malus domestica
Source: MapMan bin assignment (PLAZA 5.0)

Genes assigned to this bin (4):
MD13G1024400, MD07G1075600, MD16G1027100, MD02G1241000

MapMan bin: Nutrient uptake > phosphorus assimilation > phosphate uptake > phosphate transporter trafficking factor (PHF1)
Identifier: 25.3.2.3
Parent bin: Nutrient uptake > phosphorus assimilation > phosphate uptake
